Organism: Lotus japonicus
Source: MapMan bin assignment (MapMan store resource 543)

Genes assigned to this bin (58):
lotjagi3g1v0115700_lc, lotjagi2g1v0375100, lotjagi3g1v0115500_lc, lotjagi6g1v0058600, lotjagi1g1v0008400, lotjagi3g1v0225900, lotjagi4g1v0220700, lotjagi6g1v0149200, lotjagi1g1v0444900, lotjagi4g1v0407600, lotjagi3g1v0193300, lotjagi2g1v0374600, lotjagi3g1v0206600, lotjagi1g1v0759300, lotjagi3g1v0094800, lotjagi5g1v0278600, lotjagi1g1v0167100, lotjagi3g1v0534500, lotjagi2g1v0374700, lotjagi1g1v0257100, lotjagi6g1v0258000, lotjagi1g1v0759500_lc, lotjagi4g1v0007900, lotjagi1g1v0628300, lotjagi3g1v0233300,
lotjagi1g1v0019600, lotjagi5g1v0244200_lc, lotjagi2g1v0375300, lotjagi3g1v0206400_lc, lotjagi2g1v0375200, lotjagi5g1v0297200, lotjagi3g1v0533800, lotjagi2g1v0374500, lotjagi2g1v0122500, lotjagi4g1v0094600, lotjagi3g1v0284500, lotjagi1g1v0155100, lotjagi3g1v0430400, lotjagi3g1v0115800, lotjagi1g1v0272100, lotjagi2g1v0443200, lotjagi2g1v0392700, lotjagi5g1v0156700, lotjagi4g1v0224000, lotjagi2g1v0375400, lotjagi6g1v0284700, lotjagi2g1v0375500, lotjagi3g1v0545500, lotjagi3g1v0414350, lotjagi1g1v0601800,
lotjagi3g1v0543100, lotjagi1g1v0020000_lc, lotjagi1g1v0461700, lotjagi3g1v0031100, lotjagi1g1v0201900, lotjagi4g1v0359300, lotjagi4g1v0096500, lotjagi3g1v0284300

MapMan bin: RNA biosynthesis > transcriptional regulation > transcription factor (GRAS)
Identifier: 15.5.12
Parent bin: RNA biosynthesis > transcriptional regulation
